Organism: Arabidopsis thaliana
Source: MapMan bin assignment (PLAZA 5.0)

Genes assigned to this bin (1):
- AT1G63980 (D111/G-patch domain-containing protein)

MapMan bin: Protein biosynthesis > ribosome biogenesis > large ribosomal subunit (LSU) > LSU processome > 60S ribosomal subunit cytoplasmic maturation > maturation factor (GDP1)
Identifier: 17.1.2.2.3.7
Parent bin: Protein biosynthesis > ribosome biogenesis > large ribosomal subunit (LSU) > LSU processome > 60S ribosomal subunit cytoplasmic maturation
